Putrescine biosynthesis II

Organism: Pistacia vera
Source: Plant Reactome R-PVE-1119304; GO: obsolete putrescine biosynthetic process from arginine (GO:0033388)

Inferred computationally, by protein orthology, from the curated rice pathway; names of forms and residue numbers follow that pathway's proteins.

Part of: Amine and polyamine biosynthesis

Steps in order:

1. Arginine decarboxylase
Inputs: L-Arg
Outputs: CO2 + AGM
Takes place in: cytosol
Catalyst: Homologues of pyridoxal-dependent decarboxylase protein (LOC_OS06G04070.1), arginine decarboxylase activity (EC 4.1.1.19)
Where:
  L-Arg = L-argininium(1+)
  AGM = agmatinium(2+)
  Homologues of pyridoxal-dependent decarboxylase protein (LOC_OS06G04070.1) = any of LOC116116151, LOC116143727
Next: step 2

2. Agmatine deiminase
Inputs: AGM + H2O
Outputs: NH3 + N-Carbamoylputrescine
Takes place in: cytosol
Catalyst: LOC116115278, agmatine deiminase activity (EC 3.5.3.12)
Next: step 3

3. N-carbamoylputrescine amidase
Inputs: N-Carbamoylputrescine + H2O
Outputs: Putrescine + CO2 + NH3
Takes place in: cytosol
Catalyst: Homologues of N-carbamoylputrescine amidase (LOC_OS02G33080.1), N-carbamoylputrescine amidase activity (EC 3.5.1.53)
Where:
  Putrescine = 1,4-butanediammonium
  Homologues of N-carbamoylputrescine amidase (LOC_OS02G33080.1) = any of LOC116124467, LOC116116266
Leads on, in another pathway, to: Spermidine synthase (in Spermidine biosynthesis)

Genes (5): LOC116115278, LOC116116151, LOC116116266, LOC116124467, LOC116143727